One subsystem of 570374.3 (emmamglass/ProbioticsAndWomensHealth), a genome-scale metabolic model of Corynebacterium sanguinis: 6 reactions and 1 gene.
The model file names no subsystems; reactions are grouped by the subsystem or pathway that their identifiers have in BiGG, VMH, KEGG or MetaCyc, so a group may be only a fragment of its pathway.
The model names genes by KEGG entries, such as csan:E3227_09955. These are probably homologs, not this organism's own genes.

- 2-(2'-Methylthio)ethylmalate ⇌ 3-(2'-Methylthio)ethylmalate in the cytosol. 2-(2'-methylthio)ethylmalate hydroxymutase (EC 5.4.4.-), encoded by csan:E3227_09955.
- 2-(7'-Methylthio)heptylmalate ⇌ 3-(7'-Methylthio)heptylmalate in the cytosol. 2-(3'-methylthio)heptylmalate hydroxymutase (EC 5.4.4.-), encoded by csan:E3227_09955.
- 2-(4'-Methylthio)butylmalate ⇌ 3-(4'-Methylthio)butylmalate in the cytosol. 2-(3'-methylthio)butylmalate hydroxymutase (EC 5.4.4.-), encoded by csan:E3227_09955.
- 2-(5'-Methylthio)pentylmalate ⇌ 3-(5'-Methylthio)pentylmalate in the cytosol. 2-(3'-methylthio)pentylmalate hydroxymutase (EC 5.4.4.-), encoded by csan:E3227_09955.
- 2-(6'-Methylthio)hexylmalate ⇌ 3-(6'-Methylthio)hexylmalate in the cytosol. 2-(3'-methylthio)hexylmalate hydroxymutase (EC 5.4.4.-), encoded by csan:E3227_09955.
- 2-(3'-Methylthio)propylmalate ⇌ 3-(3'-Methylthio)propylmalate in the cytosol. 2-(3'-methylthio)propylmalate hydroxymutase (EC 5.4.4.-), encoded by csan:E3227_09955.

Subsystem: Glucosinolate biosynthesis